One subsystem of EMBL GEMs Sinorhizobium medicae WSM419, a genome-scale metabolic model of Sinorhizobium medicae WSM419: 6 reactions and 8 genes.
The model file names no subsystems; reactions are grouped by the subsystem or pathway that their identifiers have in BiGG, VMH, KEGG or MetaCyc, so a group may be only a fragment of its pathway.

reaction | equation | compartment | EC | gene rule | PMID
Isocitrate lyase | Isocitrate -> Glyoxylate + Succinate | cytosol | 4.1.3.1 | YP_001326002.1 | -
Malate synthase | Acetyl-CoA + Glyoxylate + H2O -> Coenzyme A + H+ + L-Malate | cytosol | 2.3.3.9 | YP_001328929.1 | -
Malic enzyme (NADP) | L-Malate + Nicotinamide adenine dinucleotide phosphate -> CO2 + Nicotinamide adenine dinucleotide phosphate - reduced + Pyruvate | cytosol | 1.1.1.40 | YP_001325724.1 or YP_001327235.1 | -
Inorganic diphosphatase | H2O + Diphosphate -> H+ + 2 Phosphate | cytosol | 3.6.1.1 | YP_001326064.1 or YP_001326854.1 or YP_001328638.1 | -
Inorganic triphosphatase | H2O + Inorganic triphosphate -> H+ + Phosphate + Diphosphate | cytosol | 3.6.1.25 | YP_001326064.1 or YP_001326854.1 | -
Phosphoenolpyruvate carboxykinase | ATP + Oxaloacetate -> ADP + CO2 + Phosphoenolpyruvate | cytosol | 4.1.1.49 | YP_001328912.1 | -

Genes: YP_001326002.1, YP_001328929.1, YP_001325724.1, YP_001327235.1, YP_001326064.1, YP_001326854.1, YP_001328638.1, YP_001328912.1

Subsystem: Anaplerotic Reactions